Glutathione metabolism in Rosistilla oblonga

Class: Sulfur metabolism. Proteins placed by automatic annotation (unreviewed entries).

Member: gamma-glutamyltransferase (EC 2.3.2.2); glutathione gamma-glutamate hydrolase (EC 3.4.19.13). Genes: ggt (Mal33_10640, A0A518IPR8)
  an N-terminal (5-L-glutamyl)-[peptide] + an alpha-amino acid = 5-L-glutamyl amino acid + an N-terminal L-alpha-aminoacyl-[peptide] [RHEA:23904]
  an S-substituted glutathione + H2O = an S-substituted L-cysteinylglycine + L-glutamate [RHEA:59468]
  glutathione + H2O = L-cysteinylglycine + L-glutamate [RHEA:28807]
